Organism: Beta vulgaris subsp. vulgaris
Source: MapMan bin assignment (MapMan store resource 534)

Genes assigned to this bin (2):
- bv1_011860_qkpi
- bv_030710_opfw

MapMan bin: Protein modification > lipidation > glycophosphatidylinositol (GPI) anchor addition > GPI transamidase complex > component GAA1
Identifier: 18.3.4.2.5
Parent bin: Protein modification > lipidation > glycophosphatidylinositol (GPI) anchor addition > GPI transamidase complex
